A KEGG organism pathway
Organism: Pseudoalteromonas xiamenensis (Prokaryotes > Bacteria > other Gammaproteobacteria > Pseudoalteromonas)
Projected from a reference pathway through KEGG orthologs, so not all of it need apply to this organism.

Reaction sequence 1
1) L-Glutamate => gamma-L-Glutamyl-L-cysteine. ATP + L-Glutamate + L-Cysteine <=> ADP + Orthophosphate + gamma-L-Glutamyl-L-cysteine (R00894, EC 6.3.2.2). Catalysed by glutamate---cysteine ligase: J5O05_02795.
2) gamma-L-Glutamyl-L-cysteine => Glutathione. ATP + gamma-L-Glutamyl-L-cysteine + Glycine <=> ADP + Orthophosphate + Glutathione (R00497, EC 6.3.2.3). Catalysed by glutathione synthase: gshB (J5O05_06265), gshB (J5O05_13450).

Further reactions
5-Oxoproline => L-Glutamate. ATP + 5-Oxoproline + 2 H2O <=> ADP + Orthophosphate + L-Glutamate (R00251, EC 3.5.2.9). Catalysed by 5-oxoprolinase (ATP-hydrolysing) subunit A: J5O05_17805; 5-oxoprolinase (ATP-hydrolysing) subunit B: J5O05_00325; 5-oxoprolinase (ATP-hydrolysing) subunit C: J5O05_00320.
NADPH + Glutathione disulfide => NADP+ + Glutathione. 2 Glutathione + NADP+ <=> Glutathione disulfide + NADPH + H+ (R00115, EC 1.8.1.7). Catalysed by glutathione reductase (NADPH): gorA (J5O05_12020).
Glutathione => Glutathione disulfide. Hydrogen peroxide + 2 Glutathione <=> Glutathione disulfide + 2 H2O (R00274, EC 1.11.1.9). Catalysed by glutathione peroxidase: J5O05_02450, J5O05_06835, J5O05_09100.
Glutathione => Cys-Gly + L-Glutamate. Glutathione + H2O <=> Cys-Gly + L-Glutamate (R00494, EC 3.4.19.13). Catalysed by gamma-glutamyltranspeptidase / glutathione hydrolase: ggt (J5O05_01460), ggt (J5O05_07355).
Cys-Gly => Glycine + L-Cysteine. Cys-Gly + H2O <=> L-Cysteine + Glycine (R00899, EC 3.4.11.1, 3.4.13.-). Catalysed by leucyl aminopeptidase: pepA (J5O05_06555), J5O05_19645; dipeptidase D: J5O05_19660.
Glutathione + L-Amino acid => (5-L-Glutamyl)-L-amino acid + Cys-Gly. Glutathione + L-Amino acid <=> Cys-Gly + (5-L-Glutamyl)-L-amino acid (R01262, EC 2.3.2.2). Catalysed by gamma-glutamyltranspeptidase / glutathione hydrolase: ggt.
RX + Glutathione => R-S-Glutathione. RX + Glutathione <=> Halide + R-S-Glutathione (R03522, EC 2.5.1.18). Catalysed by glutathione S-transferase: J5O05_02995, J5O05_06845, J5O05_08175, J5O05_11130; prostaglandin-H2 D-isomerase / glutathione transferase: J5O05_04660.
R-S-Glutathione => R-S-Cysteinylglycine + L-Glutamate. R-S-Glutathione + H2O <=> R-S-Cysteinylglycine + L-Glutamate (R03916, EC 2.3.2.2). Catalysed by gamma-glutamyltranspeptidase / glutathione hydrolase: ggt.
R-S-Cysteinylglycine => S-Substituted L-cysteine + Glycine. R-S-Cysteinylglycine + H2O <=> S-Substituted L-cysteine + Glycine (R04951, EC 3.4.11.1, 3.4.13.-). Catalysed by leucyl aminopeptidase: pepA, J5O05_19645; dipeptidase D: J5O05_19660.
Glutathione => Glutathione disulfide. 2 Glutathione + ROOH <=> Glutathione disulfide + H2O + ROH (R12578, EC 1.11.1.27). Catalysed by glutaredoxin/glutathione-dependent peroxiredoxin: J5O05_04605.
NADP+ => NADPH. Isocitrate + NADP+ <=> 2-Oxoglutarate + CO2 + NADPH + H+ (R00267, EC 1.1.1.42). Catalysed by isocitrate dehydrogenase: J5O05_00255.
NADP+ => NADPH. 6-Phospho-D-gluconate + NADP+ <=> D-Ribulose 5-phosphate + CO2 + NADPH + H+ (R01528, EC 1.1.1.44). Catalysed by 6-phosphogluconate dehydrogenase: gndA (J5O05_01580).
NADP+ => NADPH. beta-D-Glucose 6-phosphate + NADP+ <=> D-Glucono-1,5-lactone 6-phosphate + NADPH + H+ (R02736, EC 1.1.1.363, 1.1.1.49). Catalysed by glucose-6-phosphate 1-dehydrogenase: zwf (J5O05_16850).
L-Ornithine => Putrescine. L-Ornithine <=> Putrescine + CO2 (R00670, EC 4.1.1.17). Catalysed by ornithine decarboxylase: J5O05_18070.
Putrescine => Spermidine. S-Adenosylmethioninamine + Putrescine <=> 5'-Methylthioadenosine + Spermidine (R01920, EC 2.5.1.16). Catalysed by spermidine synthase: speE (J5O05_12180), J5O05_12305.
Cadaverine => Aminopropylcadaverine. S-Adenosylmethioninamine + Cadaverine <=> 5'-Methylthioadenosine + Aminopropylcadaverine (R08359, EC 2.5.1.16). Catalysed by spermidine synthase: speE, J5O05_12305.

The pathway described above: Glutathione metabolism - Pseudoalteromonas xiamenensis
KEGG pathway pxi00480
Class: Metabolism > Metabolism of other amino acids

Modules complete in this genome
Glutathione biosynthesis, glutamate => glutathione (M00118)
